A KEGG organism pathway
Organism: Mus pahari (shrew mouse) (Eukaryotes > Animals > Mammals > Rodents)
Projected from a reference pathway through KEGG orthologs, so not all of it need apply to this organism.

Reaction sequence 1:
Step 1: L-Glutamate => 4-Aminobutanoate. L-Glutamate <=> 4-Aminobutanoate + CO2 (R00261, EC 4.1.1.15). Catalysed by glutamate decarboxylase: 110326820, Gad1 (110317896), Gad2 (110318146).
Step 2: 4-Aminobutanoate <=> Succinate semialdehyde. 4-Aminobutanoate + 2-Oxoglutarate <=> Succinate semialdehyde + L-Glutamate (R01648, EC 2.6.1.19). Catalysed by 4-aminobutyrate aminotransferase / (S)-3-amino-2-methylpropionate transaminase: Abat (110329563).
Step 3: Succinate semialdehyde => Succinate. Succinate semialdehyde + NAD+ + H2O <=> Succinate + NADH + H+ (R00713, EC 1.2.1.24). Catalysed by succinate-semialdehyde dehydrogenase: Aldh5a1 (110333905).

Further reactions:
- L-Glutamate <=> Ammonia + 2-Oxoglutarate. L-Glutamate + NAD+ + H2O <=> 2-Oxoglutarate + Ammonia + NADH + H+ (R00243, EC 1.4.1.3). Catalysed by glutamate dehydrogenase (NAD(P)+): Glud1 (110325247).
- L-Glutamate <=> Ammonia + 2-Oxoglutarate. L-Glutamate + NADP+ + H2O <=> 2-Oxoglutarate + Ammonia + NADPH + H+ (R00248, EC 1.4.1.3). Catalysed by glutamate dehydrogenase (NAD(P)+): Glud1.
- L-Glutamate => L-Glutamine. ATP + L-Glutamate + Ammonia <=> ADP + Orthophosphate + L-Glutamine (R00253, EC 6.3.1.2). Catalysed by glutamine synthetase: Glul (110321391).
- L-Glutamine => Ammonia + L-Glutamate. L-Glutamine + H2O <=> L-Glutamate + Ammonia (R00256, EC 3.5.1.2, 6.3.5.5). Catalysed by glutaminase: Gls2 (110326593), Gls (110321223); carbamoyl-phosphate synthase / aspartate carbamoyltransferase / dihydroorotase: Cad (110324844).
- Ammonia => Carbamoyl phosphate. 2 ATP + Ammonia + CO2 + H2O <=> 2 ADP + Orthophosphate + Carbamoyl phosphate (R00149, EC 6.3.4.16). Catalysed by carbamoyl-phosphate synthase (ammonia): Cps1 (110322614).
- L-Glutamine => Carbamoyl phosphate. 2 ATP + L-Glutamine + HCO3- + H2O <=> 2 ADP + Orthophosphate + L-Glutamate + Carbamoyl phosphate (R00575, EC 6.3.5.5). Catalysed by carbamoyl-phosphate synthase / aspartate carbamoyltransferase / dihydroorotase: Cad.
- 2-Oxoglutaramate => 2-Oxoglutarate. 2-Oxoglutaramate + H2O <=> 2-Oxoglutarate + Ammonia (R00269, EC 3.5.1.3). Catalysed by omega-amidase: Nit2 (110329676).
- L-Glutamine => D-Glucosamine 6-phosphate. L-Glutamine + D-Fructose 6-phosphate <=> L-Glutamate + D-Glucosamine 6-phosphate (R00768, EC 2.6.1.16). Catalysed by glutamine---fructose-6-phosphate transaminase (isomerizing): Gfpt1 (110316859), Gfpt2 (110331440).
- L-Glutamine => 5-Phosphoribosylamine. 5-Phosphoribosylamine + Diphosphate + L-Glutamate <=> L-Glutamine + 5-Phospho-alpha-D-ribose 1-diphosphate + H2O (R01072, EC 2.4.2.14). Catalysed by amidophosphoribosyltransferase: Ppat (110330595).
- (S)-1-Pyrroline-5-carboxylate <=> L-Glutamate. (S)-1-Pyrroline-5-carboxylate + NAD+ + 2 H2O <=> L-Glutamate + NADH + H+ (R00707, EC 1.2.1.88). Catalysed by 1-pyrroline-5-carboxylate dehydrogenase: Aldh4a1 (110322887).
- (S)-1-Pyrroline-5-carboxylate <=> L-Glutamate. (S)-1-Pyrroline-5-carboxylate + NADP+ + 2 H2O <=> L-Glutamate + NADPH + H+ (R00708, EC 1.2.1.88). Catalysed by 1-pyrroline-5-carboxylate dehydrogenase: Aldh4a1.
- Citrate => beta-Citryl-L-glutamate. ATP + Citrate + L-Glutamate <=> ADP + Orthophosphate + beta-Citryl-L-glutamate (R10677, EC 6.3.1.17). Catalysed by beta-citrylglutamate/N-acetylaspartylglutamate synthase: Rimklb (110316335).
- L-Alanine <=> Pyruvate. L-Alanine + 2-Oxoglutarate <=> Pyruvate + L-Glutamate (R00258, EC 2.6.1.2). Catalysed by alanine transaminase: Gpt2 (110337340), Gpt (110334950).
- L-Alanine => Pyruvate. L-Alanine + Glyoxylate <=> Pyruvate + Glycine (R00369, EC 2.6.1.44). Catalysed by alanine-glyoxylate transaminase / (R)-3-amino-2-methylpropionate-pyruvate transaminase: Agxt2 (110328982); alanine-glyoxylate transaminase / serine-glyoxylate transaminase / serine-pyruvate transaminase: Agxt (110322334).
- 2-Oxosuccinamate => Oxaloacetate. 2-Oxosuccinamate + H2O <=> Oxaloacetate + Ammonia (R00348, EC 3.5.1.3). Catalysed by omega-amidase: Nit2.
- L-Aspartate <=> Oxaloacetate. L-Aspartate + 2-Oxoglutarate <=> Oxaloacetate + L-Glutamate (R00355, EC 2.6.1.1). Catalysed by aspartate aminotransferase, cytoplasmic: Got1 (110321548), Got1l1 (110337126); aspartate aminotransferase, mitochondrial: Got2 (110337421).
- L-Aspartate => Oxaloacetate. L-Aspartate + H2O + Oxygen <=> Oxaloacetate + Ammonia + Hydrogen peroxide (R00357, EC 1.4.3.2). Catalysed by L-amino-acid oxidase: 110323726, 110331259, Il4i1 (110324379).
- D-Aspartate => Oxaloacetate. D-Aspartate + H2O + Oxygen <=> Oxaloacetate + Ammonia + Hydrogen peroxide (R00359, EC 1.4.3.1). Catalysed by D-aspartate oxidase: Ddo (110326814).
- L-Asparagine => L-Aspartate. L-Asparagine + H2O <=> L-Aspartate + Ammonia (R00485, EC 3.5.1.1). Catalysed by L-asparaginase / beta-aspartyl-peptidase: Asrgl1 (110327659).
- L-Aspartate => N-Acetyl-L-aspartate. Acetyl-CoA + L-Aspartate <=> CoA + N-Acetyl-L-aspartate (R00487, EC 2.3.1.17). Catalysed by aspartate N-acetyltransferase: Aspnat (110330690).
- N-Acetyl-L-aspartate => L-Aspartate. N-Acetyl-L-aspartate + H2O <=> Acetate + L-Aspartate (R00488, EC 3.5.1.15). Catalysed by aspartoacylase: Aspa (110332490).
- L-Aspartate <=> L-Asparagine. ATP + L-Aspartate + L-Glutamine + H2O <=> AMP + Diphosphate + L-Asparagine + L-Glutamate (R00578, EC 6.3.5.4). Catalysed by asparagine synthase (glutamine-hydrolysing): Asns (110316185).
- L-Aspartate => N6-(1,2-Dicarboxyethyl)-AMP. GTP + IMP + L-Aspartate <=> GDP + Orthophosphate + N6-(1,2-Dicarboxyethyl)-AMP (R01135, EC 6.3.4.4). Catalysed by adenylosuccinate synthase: Adss2 (110321725), Adss1 (110324351).
- N6-(1,2-Dicarboxyethyl)-AMP => Fumarate. N6-(1,2-Dicarboxyethyl)-AMP <=> Fumarate + AMP (R01083, EC 4.3.2.2). Catalysed by adenylosuccinate lyase: Adsl (110334688).
- L-Aspartate => N-Carbamoyl-L-aspartate. Carbamoyl phosphate + L-Aspartate <=> Orthophosphate + N-Carbamoyl-L-aspartate (R01397, EC 2.1.3.2). Catalysed by carbamoyl-phosphate synthase / aspartate carbamoyltransferase / dihydroorotase: Cad.
- L-Aspartate => N-(L-Arginino)succinate. ATP + L-Citrulline + L-Aspartate <=> AMP + Diphosphate + N-(L-Arginino)succinate (R01954, EC 6.3.4.5). Catalysed by argininosuccinate synthase: Ass1 (110318237).
- N-(L-Arginino)succinate => Fumarate. N-(L-Arginino)succinate <=> Fumarate + L-Arginine (R01086, EC 4.3.2.1). Catalysed by argininosuccinate lyase: Asl (110339057).
- N-Acetyl-L-aspartate => N-Acetylaspartylglutamate. ATP + N-Acetyl-L-aspartate + L-Glutamate <=> ADP + Orthophosphate + N-Acetylaspartylglutamate (R10678, EC 6.3.2.41, 6.3.2.42). Catalysed by beta-citrylglutamate/N-acetylaspartylglutamate synthase: Rimklb; N-acetylaspartylglutamate/N-acetylaspartylglutamylglutamate synthase: Rimkla (110323614).
- N-Acetylaspartylglutamate => N-Acetyl-L-aspartate. N-Acetylaspartylglutamate + H2O <=> N-Acetyl-L-aspartate + L-Glutamate (R10687, EC 3.4.17.21). Catalysed by glutamate carboxypeptidase II (folate hydrolase 1): Folh1b (110325375).
- N-Acetylaspartylglutamate => N-Acetylaspartylglutamylglutamate. ATP + N-Acetylaspartylglutamate + L-Glutamate <=> ADP + Orthophosphate + N-Acetylaspartylglutamylglutamate (R10693, EC 6.3.2.42). Catalysed by N-acetylaspartylglutamate/N-acetylaspartylglutamylglutamate synthase: Rimkla.
- N-Acetylaspartylglutamylglutamate => N-Acetylaspartylglutamate. N-Acetylaspartylglutamylglutamate + H2O <=> N-Acetylaspartylglutamate + L-Glutamate (R10688, EC 3.4.17.21). Catalysed by glutamate carboxypeptidase II (folate hydrolase 1): Folh1b.

Compounds on the reference map, across all species:
Ammonia; Pyruvate; L-Glutamate; 2-Oxoglutarate; Oxaloacetate; L-Alanine; Succinate; L-Aspartate; L-Glutamine; Fumarate; L-Asparagine; Citrate; Carbamoyl phosphate; Succinate semialdehyde; 4-Aminobutanoate; D-Glucosamine 6-phosphate; D-Aspartate; N-Carbamoyl-L-aspartate; 2-Oxoglutaramate; N-Acetyl-L-aspartate; 2-Oxosuccinamate; 5-Phosphoribosylamine; N-(L-Arginino)succinate; N6-(1,2-Dicarboxyethyl)-AMP; (S)-1-Pyrroline-5-carboxylate; N-Acetylaspartylglutamate; beta-Citryl-L-glutamate; N-Acetylaspartylglutamylglutamate

This pathway is Alanine, aspartate and glutamate metabolism - Mus pahari (shrew mouse).
KEGG pathway mpah00250
Class: Metabolism > Amino acid metabolism

Modules complete in this genome:
- GABA (gamma-Aminobutyrate) shunt (M00027)

Related pathways:
- Glycolysis / Gluconeogenesis; Citrate cycle (TCA cycle); Arginine biosynthesis; Purine metabolism; Pyrimidine metabolism; Glycine, serine and threonine metabolism; Arginine and proline metabolism; Histidine metabolism; beta-Alanine metabolism; D-Amino acid metabolism; Glutathione metabolism; Amino sugar and nucleotide sugar metabolism; Pyruvate metabolism; Glyoxylate and dicarboxylate metabolism; Butanoate metabolism; Nicotinate and nicotinamide metabolism; Pantothenate and CoA biosynthesis; Porphyrin metabolism; Nitrogen metabolism
